Organism: Fontibacillus panacisegetis. Proteins placed by automatic annotation (unreviewed entries).

Sub-pathway: glutathione from L-cysteine and L-glutamate
Step 1 of 2: glutamate--cysteine ligase (EC 6.3.2.2); glutathione synthase (EC 6.3.2.3). Genes: gshAB (FHR92_002145, A0A7W3ST44)
  L-cysteine + L-glutamate + ATP = gamma-L-glutamyl-L-cysteine + ADP + phosphate + H(+) [RHEA:13285]
  gamma-L-glutamyl-L-cysteine + glycine + ATP = glutathione + ADP + phosphate + H(+) [RHEA:13557]

Pathway: glutathione biosynthesis (sulfur metabolism) in Fontibacillus panacisegetis.
